IL7R: predicted functional interactions
Reactome functional interaction network. Organism: Homo sapiens.

- IL7R has a predicted functional interaction (classifier score) with CSF2RB (0.90).